A KEGG organism pathway
Organism: Chryseobacterium wangxinyae (Prokaryotes > Bacteria > Bacteroidota > Chryseobacterium)
The steps and any description are KEGG's general ones. This genome's genes are matched to them by orthology.
Only part of this genome's gene assignments is listed here.

Reactions
  Uridine => UMP. ATP + Uridine <=> ADP + UMP (R00964, EC 2.7.1.48). Catalysed by uridine kinase: udk (PGH12_04075).
  Uridine => UMP. UTP + Uridine <=> UDP + UMP (R00967). Catalysed by uridine kinase: udk.
  Uridine => UMP. GTP + Uridine <=> GDP + UMP (R00968, EC 2.7.1.48). Catalysed by uridine kinase: udk.
  Uridine => UMP. ITP + Uridine <=> IDP + UMP (R00970). Catalysed by uridine kinase: udk.
  Uridine => UMP. dGTP + Uridine <=> dGDP + UMP (R01880). Catalysed by uridine kinase: udk.
  Uridine => UMP. dTTP + Uridine <=> dTDP + UMP (R02097). Catalysed by uridine kinase: udk.
  Uridine => UMP. dCTP + Uridine <=> dCDP + UMP (R02327). Catalysed by uridine kinase: udk.
  Uridine => UMP. dUTP + Uridine <=> dUDP + UMP (R02332). Catalysed by uridine kinase: udk.
  Cytidine => CMP. ATP + Cytidine <=> ADP + CMP (R00513, EC 2.7.1.48). Catalysed by uridine kinase: udk.
  Cytidine => CMP. UTP + Cytidine <=> UDP + CMP (R00516). Catalysed by uridine kinase: udk.
  Cytidine => CMP. GTP + Cytidine <=> GDP + CMP (R00517, EC 2.7.1.48). Catalysed by uridine kinase: udk.
  Cytidine => CMP. dATP + Cytidine <=> dADP + CMP (R01548). Catalysed by uridine kinase: udk.
  Cytidine => CMP. dGTP + Cytidine <=> dGDP + CMP (R02091). Catalysed by uridine kinase: udk.
  Cytidine => CMP. dCTP + Cytidine <=> dCDP + CMP (R02371). Catalysed by uridine kinase: udk.
  Cytidine => CMP. dUTP + Cytidine <=> dUDP + CMP (R02372). Catalysed by uridine kinase: udk.

This pathway is Pyrimidine metabolism - Chryseobacterium wangxinyae.
KEGG pathway cwg00240
Class: Metabolism > Nucleotide metabolism
